A KEGG organism pathway
Organism: Aedes aegypti (yellow fever mosquito) (Eukaryotes > Animals > Insects > Diptera)
Genes are placed on KEGG's reference pathway by orthology. The organism may not use every step.

Reaction sequence 1
(1) alpha-D-Glucose => alpha-D-Glucose 6-phosphate. ATP + alpha-D-Glucose <=> ADP + alpha-D-Glucose 6-phosphate (R01786, EC 2.7.1.1). Catalysed by hexokinase: Hex-A (5571932). Alternatively: alpha-D-Glucose + ADP <=> alpha-D-Glucose 6-phosphate + AMP (R09085, EC 2.7.1.147). Catalysed by ADP-dependent glucokinase: 110676244.
(2) alpha-D-Glucose 6-phosphate <=> D-Fructose 6-phosphate (R13199, EC 5.3.1.9). Catalysed by glucose-6-phosphate isomerase: Pgi (5577095).
(3) D-Fructose 6-phosphate => D-Fructose 1,6-bisphosphate. ATP + D-Fructose 6-phosphate <=> ADP + D-Fructose 1,6-bisphosphate (R00756, EC 2.7.1.11). Catalysed by 6-phosphofructokinase 1: Pfk (5568472).
(4) D-Fructose 1,6-bisphosphate <=> Glycerone phosphate + D-Glyceraldehyde 3-phosphate (R01068, EC 4.1.2.13). Catalysed by fructose-bisphosphate aldolase, class I: Ald1 (5567031).
(5) Glycerone phosphate <=> D-Glyceraldehyde 3-phosphate. D-Glyceraldehyde 3-phosphate <=> Glycerone phosphate (R01015, EC 5.3.1.1). Catalysed by triosephosphate isomerase (TIM): Tpi (5580166).
(6) D-Glyceraldehyde 3-phosphate <=> 3-Phospho-D-glyceroyl phosphate. D-Glyceraldehyde 3-phosphate + Orthophosphate + NAD+ <=> 3-Phospho-D-glyceroyl phosphate + NADH + H+ (R01061, EC 1.2.1.12). Catalysed by glyceraldehyde 3-phosphate dehydrogenase (phosphorylating): 23687404.
(7) 3-Phospho-D-glyceroyl phosphate <=> 3-Phospho-D-glycerate. ATP + 3-Phospho-D-glycerate <=> ADP + 3-Phospho-D-glyceroyl phosphate (R01512, EC 2.7.2.3). Catalysed by phosphoglycerate kinase: Pgk (5565774).
(8) 3-Phospho-D-glycerate <=> 2-Phospho-D-glycerate. 2-Phospho-D-glycerate <=> 3-Phospho-D-glycerate (R01518, EC 5.4.2.11). Catalysed by 2,3-bisphosphoglycerate-dependent phosphoglycerate mutase: 5567423, 5569239.
(9) 2-Phospho-D-glycerate <=> Phosphoenolpyruvate. 2-Phospho-D-glycerate <=> Phosphoenolpyruvate + H2O (R00658, EC 4.2.1.11). Catalysed by enolase 1/2/3: Eno (5571664).
(10) Phosphoenolpyruvate => Pyruvate. ATP + Pyruvate <=> ADP + Phosphoenolpyruvate (R00200, EC 2.7.1.40). Catalysed by pyruvate kinase: 110677892, 5565629.

Reaction sequence 2
(1) Pyruvate + Thiamin diphosphate => 2-(alpha-Hydroxyethyl)thiamine diphosphate. Pyruvate + Thiamin diphosphate <=> 2-(alpha-Hydroxyethyl)thiamine diphosphate + CO2 (R00014, EC 1.2.4.1). Catalysed by pyruvate dehydrogenase E1 component subunit alpha: 5566309, 5578303; pyruvate dehydrogenase E1 component subunit beta: Pdhb (5564584).
(2) 2-(alpha-Hydroxyethyl)thiamine diphosphate + Enzyme N6-(lipoyl)lysine <=> [Dihydrolipoyllysine-residue acetyltransferase] S-acetyldihydrolipoyllysine + Thiamin diphosphate (R03270, EC 1.2.4.1). Catalysed by pyruvate dehydrogenase E1 component subunit alpha: 5566309, 5578303; pyruvate dehydrogenase E1 component subunit beta: Pdhb.
(3) [Dihydrolipoyllysine-residue acetyltransferase] S-acetyldihydrolipoyllysine <=> Acetyl-CoA + Enzyme N6-(dihydrolipoyl)lysine. Acetyl-CoA + Enzyme N6-(dihydrolipoyl)lysine <=> CoA + [Dihydrolipoyllysine-residue acetyltransferase] S-acetyldihydrolipoyllysine (R02569, EC 2.3.1.12). Catalysed by pyruvate dehydrogenase E2 component (dihydrolipoyllysine-residue acetyltransferase): muc (5564492).
Alternative to steps 1-3: Pyruvate => Acetyl-CoA. Pyruvate + CoA + NAD+ <=> Acetyl-CoA + CO2 + NADH + H+ (R00209, EC 1.2.1.104). Catalysed by pyruvate dehydrogenase E1 component subunit alpha: 5566309, 5578303; pyruvate dehydrogenase E1 component subunit beta: Pdhb; dihydrolipoyl dehydrogenase: 5568521; pyruvate dehydrogenase E2 component (dihydrolipoyllysine-residue acetyltransferase): muc.
(4) Enzyme N6-(dihydrolipoyl)lysine <=> Enzyme N6-(lipoyl)lysine. Enzyme N6-(dihydrolipoyl)lysine + NAD+ <=> Enzyme N6-(lipoyl)lysine + NADH + H+ (R07618, EC 1.8.1.4). Catalysed by dihydrolipoyl dehydrogenase: 5568521.

Reaction sequence 3 (genes listed for only part of it)
(1) Oxaloacetate => Phosphoenolpyruvate. GTP + Oxaloacetate <=> GDP + Phosphoenolpyruvate + CO2 (R00431, EC 4.1.1.32). Catalysed by phosphoenolpyruvate carboxykinase (GTP): 5563575, 5563586, 5563591. Alternatively: ITP + Oxaloacetate <=> IDP + Phosphoenolpyruvate + CO2 (R00726, EC 4.1.1.32). Catalysed by phosphoenolpyruvate carboxykinase (GTP): 5563575, 5563586, 5563591.
(2) Phosphoenolpyruvate <=> 2-Phospho-D-glycerate. Reaction R00658 (Eno), as in step 9 of reaction sequence 1.
(3) 2-Phospho-D-glycerate <=> 3-Phospho-D-glycerate. Reaction R01518 (5567423, 5569239), as in step 8 of reaction sequence 1.
(4) 3-Phospho-D-glycerate <=> 3-Phospho-D-glyceroyl phosphate. Reaction R01512 (Pgk), as in step 7 of reaction sequence 1.
(5) 3-Phospho-D-glyceroyl phosphate <=> D-Glyceraldehyde 3-phosphate. Reaction R01061 (23687404), as in step 6 of reaction sequence 1.
(6) D-Glyceraldehyde 3-phosphate <=> Glycerone phosphate. Reaction R01015 (Tpi), as in step 5 of reaction sequence 1.
(7) Glycerone phosphate + D-Glyceraldehyde 3-phosphate <=> D-Fructose 1,6-bisphosphate. Reaction R01068 (Ald1), as in step 4 of reaction sequence 1.
(8) D-Fructose 1,6-bisphosphate => D-Fructose 6-phosphate. Reaction R00762. No gene is listed for this step.

Further reactions
alpha-D-Glucose <=> beta-D-Glucose (R01602, EC 5.1.3.3). Catalysed by aldose 1-epimerase: 5573533.
beta-D-Glucose => beta-D-Glucose 6-phosphate. ATP + beta-D-Glucose <=> ADP + beta-D-Glucose 6-phosphate (R01600, EC 2.7.1.1). Catalysed by hexokinase: Hex-A.
beta-D-Glucose <=> beta-D-Glucose 6-phosphate. beta-D-Glucose + ADP <=> beta-D-Glucose 6-phosphate + AMP (R09086, EC 2.7.1.147). Catalysed by ADP-dependent glucokinase: 110676244.
alpha-D-Glucose 6-phosphate => alpha-D-Glucose. alpha-D-Glucose 6-phosphate + H2O <=> alpha-D-Glucose + Orthophosphate (R01788, EC 3.1.3.9). Catalysed by glucose-6-phosphatase: G6P (5564502).
alpha-D-Glucose 6-phosphate <=> beta-D-Glucose 6-phosphate (R02739, EC 5.1.3.15, 5.3.1.9). Catalysed by glucose-6-phosphate 1-epimerase: 5579488; glucose-6-phosphate isomerase: Pgi.
alpha-D-Glucose 6-phosphate <=> beta-D-Fructose 6-phosphate (R02740, EC 5.3.1.9). Catalysed by glucose-6-phosphate isomerase: Pgi.
2,3-Bisphospho-D-glycerate => 2-Phospho-D-glycerate. 2,3-Bisphospho-D-glycerate + H2O <=> 2-Phospho-D-glycerate + Orthophosphate (R09532, EC 3.1.3.80). Catalysed by multiple inositol-polyphosphate phosphatase / 2,3-bisphosphoglycerate 3-phosphatase: 5565995, Mipp2 (5574784), 5574905.
Acetate => Acetyl-CoA. ATP + Acetate + CoA <=> AMP + Diphosphate + Acetyl-CoA (R00235, EC 6.2.1.1). Catalysed by acetyl-CoA synthetase: AcCoAS (5575142).
Acetaldehyde <=> Acetate. Acetaldehyde + NAD+ + H2O <=> Acetate + NADH + H+ (R00710, EC 1.2.1.3). Catalysed by aldehyde dehydrogenase (NAD+): 5563729, Aldh (5571397), 5572673, 5575933; aldehyde dehydrogenase family 7 member A1: 110678056, 5575285.
Acetaldehyde <=> Acetate. Acetaldehyde + NADP+ + H2O <=> Acetate + NADPH + H+ (R00711, EC 1.2.1.5). Catalysed by aldehyde dehydrogenase (NAD(P)+): Aldh-III (5575931).
(S)-Lactate <=> Pyruvate. (S)-Lactate + NAD+ <=> Pyruvate + NADH + H+ (R00703, EC 1.1.1.27). Catalysed by L-lactate dehydrogenase: 5575706.
Ethanol <=> Acetaldehyde. Ethanol + NADP+ <=> Acetaldehyde + NADPH + H+ (R00746, EC 1.1.1.2). Catalysed by alcohol dehydrogenase (NADP+): 5577411.
Ethanol <=> Acetaldehyde. Ethanol + NAD+ <=> Acetaldehyde + NADH + H+ (R00754, EC 1.1.1.1). Catalysed by S-(hydroxymethyl)glutathione dehydrogenase / alcohol dehydrogenase: 5568018, Fdh (5568019), 5568028.
D-Glucose 1-phosphate <=> alpha-D-Glucose 6-phosphate (R00959, EC 5.4.2.2). Catalysed by phosphoglucomutase: Pgm1 (5572750); phosphoglucomutase / phosphopentomutase: Pgm2a (5570907).

Name of this pathway: Glycolysis / Gluconeogenesis - Aedes aegypti (yellow fever mosquito)
KEGG pathway aag00010
Class: Metabolism > Carbohydrate metabolism

Modules complete in this genome
Glycolysis, core module involving three-carbon compounds (M00002)
Glycolysis (Embden-Meyerhof pathway), glucose => pyruvate (M00001)
Pyruvate oxidation, pyruvate => acetyl-CoA (M00307)
